Protein biosynthesis > ribosome biogenesis > small ribosomal subunit (SSU) > SSU proteome > component RPS9
Elaeis guineensis, MapMan bin assignment (PLAZA 5.0)

Identifier: 17.1.3.1.10
Parent bin: Protein biosynthesis > ribosome biogenesis > small ribosomal subunit (SSU) > SSU proteome

Genes assigned to this bin (3):
- p5.00_sc00035_p0037
- p5.00_sc00054_p0108
- p5.00_sc00049_p0030
